One subsystem of Path2Models BMID000000141976, a genome-scale metabolic model of Streptomyces flavogriseus (strain ATCC 33331 / DSM 40990 / IAF-45CD): 12 reactions and 50 genes.
The model assigns no subsystems; reactions are grouped by the KEGG pathway of their KEGG reaction, so a group may be only a fragment of its pathway. Arrows are two-way because the pipeline did not curate directions.

- H2O + crotonoyl-CoA(4-) <=> (S)-3-hydroxybutanoyl-CoA(4-) in the intracellular. (S)-3-Hydroxybutanoyl-CoA hydro-lyase (EC 4.2.1.-, 4.2.1.116, 4.2.1.17, 4.2.1.55), encoded by Sfla_0227 or Sfla_0678 or Sfla_2681 or MetaCyc_GI5Y_151_MONOMER or MetaCyc_GI5Y_164_MONOMER or MetaCyc_GI5Y_228_MONOMER or MetaCyc_GI5Y_664_MONOMER or MetaCyc_GI5Y_1132_MONOMER or MetaCyc_GI5Y_1384_MONOMER or MetaCyc_GI5Y_1894_MONOMER or MetaCyc_GI5Y_2169_MONOMER or MetaCyc_GI5Y_2344_MONOMER or MetaCyc_GI5Y_2702_MONOMER or MetaCyc_GI5Y_5051_MONOMER or MetaCyc_GI5Y_5206_MONOMER or MetaCyc_GI5Y_6311_MONOMER.
- H(+) + acetoacetyl-CoA(4-) + NADPH <=> (S)-3-hydroxybutanoyl-CoA(4-) + NADP(+) in the intracellular. (S)-3-Hydroxybutanoyl-CoA:NADP+ oxidoreductase (EC 1.1.1.157, 1.1.1.35), encoded by Sfla_0901 or Sfla_1133 or Sfla_1944 or Sfla_5247 or Sfla_0678.
- CoA + acetoacetyl-CoA(4-) <=> 2 acetyl-CoA(4-) in the intracellular. Acetyl-CoA:acetyl-CoA C-acetyltransferase (EC 2.3.1.16, 2.3.1.9), encoded by Sfla_0679 or Sfla_1129 or Sfla_1930 or Sfla_3617 or Sfla_3823.
- H(+) + NADH(2-) + acetyl-CoA(4-) <=> CoA + acetaldehyde + NAD(+) in the intracellular. acetaldehyde:NAD+ oxidoreductase (CoA-acetylating) (EC 1.2.1.10), encoded by MetaCyc_GI5Y_495_MONOMER or MetaCyc_GI5Y_675_MONOMER or MetaCyc_GI5Y_764_MONOMER or MetaCyc_GI5Y_1666_MONOMER or MetaCyc_GI5Y_1679_MONOMER or MetaCyc_GI5Y_1686_MONOMER or MetaCyc_GI5Y_2362_MONOMER or MetaCyc_GI5Y_2363_MONOMER or MetaCyc_GI5Y_2464_MONOMER or MetaCyc_GI5Y_3496_MONOMER or MetaCyc_GI5Y_3648_MONOMER or MetaCyc_GI5Y_5014_MONOMER or MetaCyc_GI5Y_5198_MONOMER or MetaCyc_GI5Y_5307_MONOMER or MetaCyc_GI5Y_5486_MONOMER or MetaCyc_GI5Y_6083_MONOMER or MetaCyc_GI5Y_6199_MONOMER.
- H(+) + NADH(2-) + benzene + dioxygen <=> cis-1,2-dihydrobenzene-1,2-diol + NAD(+) in the intracellular. benzene,NADH:oxygene 1,2-oxidoreductase (EC 1.14.12.3), encoded by Sfla_4900.
- pyruvate + oxaloacetate <=> 2-hydroxy-4-oxobutane-1,2,4-tricarboxylate in the intracellular. 4-carboxy-4-hydroxy-2-oxoadipate oxaloacetate-lyase (pyruvate-forming) (EC 4.1.3.17, 4.1.3.-), encoded by Sfla_0532 or MetaCyc_GI5Y_533_MONOMER.
- (1E)-4-oxobut-1-ene-1,2,4-tricarboxylate + H2O <=> 2-hydroxy-4-oxobutane-1,2,4-tricarboxylate in the intracellular. R04399 (EC 4.2.1.-, 4.2.1.83), encoded by Sfla_0531.
- 2 pyruvate <=> 4-hydroxy-4-methyl-2-oxoglutarate(2-) in the intracellular. 4-hydroxy-4-methyl-2-oxoglutarate pyruvate-lyase (pyruvate-forming) (EC 4.1.3.17), encoded by Sfla_0532 or MetaCyc_GI5Y_533_MONOMER.
- H2O + 5-oxo-4,5-dihydro-2-furylacetate <=> H(+) + 3-oxoadipate in the intracellular. 4-carboxymethylbut-3-en-4-olide enol-lactonohydrolase (EC 3.1.1.24), encoded by MetaCyc_GI5Y_1013_MONOMER.
- (1E)-4-oxobut-1-ene-1,2,4-tricarboxylate <=> (1E)-4-oxobut-1-ene-1,2,4-tricarboxylate in the intracellular. R07839 (EC 5.3.3.16), encoded by Sfla_3395.
- H(+) + (1E)-4-oxobut-1-ene-1,2,4-tricarboxylate <=> 2-oxo-2H-pyran-4,6-dicarboxylate + H2O in the intracellular. 2-pyrone-4,6-dicarboxylate lactonohydrolase (EC 3.1.1.57), encoded by Sfla_0533.
- (3E)-2-oxohex-3-enedioate <=> (3E)-2-oxohex-3-enedioate in the intracellular. R03966 (EC 5.3.2.-, 5.3.2.6), encoded by Sfla_6380.

Subsystem: Benzoate degradation